Protoheme biosynthesis in Massilia eburnea

Class: Porphyrin-containing compound metabolism. Proteins placed by automatic annotation (unreviewed entries).

Sub-pathway: protoheme from protoporphyrin-IX
Step 1 of 1: protoporphyrin ferrochelatase (EC 4.98.1.1); coproporphyrin ferrochelatase (EC 4.99.1.9). Genes: hemH (GM658_13685, A0A6L6QHL8)
  heme b + 2 H(+) = protoporphyrin IX + Fe(2+) [RHEA:22584]
  Fe-coproporphyrin III + 2 H(+) = coproporphyrin III + Fe(2+) [RHEA:49572]

Not placed at a step:
Other members. Genes: GM658_01020 (A0A6L6QAB2)
